# One carbon pool by folate - Streptomyces incarnatus
KEGG pathway sinn00670
Organism: Streptomyces incarnatus (Prokaryotes > Bacteria > Actinomycetota > Streptomyces)
Genes are placed on KEGG's reference pathway by orthology. The organism may not use every step.
Class: Metabolism > Metabolism of cofactors and vitamins

## Methionine degradation (module M00035, complete in this genome)
1) L-Methionine => S-Adenosyl-L-methionine. Orthophosphate + Diphosphate + S-Adenosyl-L-methionine <=> ATP + L-Methionine + H2O (R00177, EC 2.5.1.6). Catalysed by S-adenosylmethionine synthetase: ABB07_31430.
2) S-Adenosyl-L-methionine => S-Adenosyl-L-homocysteine. S-Adenosyl-L-methionine + DNA cytosine <=> S-Adenosyl-L-homocysteine + 5-Methylcytosine in DNA (R04858, EC 2.1.1.37). Catalysed by DNA (cytosine-5)-methyltransferase 1: ABB07_09255.
3) S-Adenosyl-L-homocysteine => L-Homocysteine. S-Adenosyl-L-homocysteine + H2O <=> Adenosine + L-Homocysteine (R00192, EC 3.13.2.1). Catalysed by adenosylhomocysteinase: ABB07_08845, ABB07_22835.
4) L-Serine + L-Homocysteine => L-Cystathionine. L-Serine + L-Homocysteine <=> L-Cystathionine + H2O (R01290, EC 4.2.1.22). Catalysed by cystathionine beta-synthase: ABB07_22495.

## Betaine biosynthesis, choline => betaine (module M00555, complete in this genome)
1) Choline => Betaine aldehyde. Choline + Acceptor <=> Betaine aldehyde + Reduced acceptor (R01025, EC 1.1.99.1). Catalysed by choline dehydrogenase: ABB07_36350.
2) Betaine aldehyde => Betaine. Betaine aldehyde + NAD+ + H2O <=> Betaine + NADH + 2 H+ (R02565, EC 1.2.1.8). Catalysed by betaine-aldehyde dehydrogenase: ABB07_10635, ABB07_10750, ABB07_14770, ABB07_36360, ABB07_37300. Alternatively: Betaine aldehyde + NADP+ + H2O <=> Betaine + NADPH + 2 H+ (R02566, EC 1.2.1.8). Catalysed by betaine-aldehyde dehydrogenase: ABB07_10635, ABB07_10750, ABB07_14770, ABB07_36360, ABB07_37300.

## C1-unit interconversion, prokaryotes (module M00140, partly present)
1) Tetrahydrofolate <=> 5,10-Methylenetetrahydrofolate. 5,10-Methylenetetrahydrofolate + Glycine + H2O <=> Tetrahydrofolate + L-Serine (R00945, EC 2.1.2.1). Catalysed by glycine hydroxymethyltransferase: ABB07_11765, ABB07_12350, ABB07_14700, ABB07_36390.
2) 5,10-Methylenetetrahydrofolate <=> 5,10-Methenyltetrahydrofolate. 5,10-Methylenetetrahydrofolate + NADP+ <=> 5,10-Methenyltetrahydrofolate + NADPH (R01220, EC 1.5.1.5). Catalysed by methylenetetrahydrofolate dehydrogenase (NADP+) / methenyltetrahydrofolate cyclohydrolase: ABB07_14820, ABB07_36385.
3) 5,10-Methenyltetrahydrofolate <=> 10-Formyltetrahydrofolate. 5,10-Methenyltetrahydrofolate + H2O <=> 10-Formyltetrahydrofolate + H+ (R01655, EC 3.5.4.9). Catalysed by methylenetetrahydrofolate dehydrogenase (NADP+) / methenyltetrahydrofolate cyclohydrolase: ABB07_14820, ABB07_36385.
4) 10-Formyltetrahydrofolate <=> Tetrahydrofolate. Reaction R00943. No gene is listed for this step.

## Further reactions
  L-Cystathionine => L-Cysteine. L-Cystathionine + H2O <=> L-Cysteine + Ammonia + 2-Oxobutanoate (R01001, EC 4.4.1.1). Catalysed by cystathionine gamma-lyase: ABB07_19285.
  Tetrahydrofolate + N,N-Dimethylglycine => 5,10-Methylenetetrahydrofolate + Sarcosine. N,N-Dimethylglycine + Tetrahydrofolate + Oxygen <=> Sarcosine + 5,10-Methylenetetrahydrofolate + Hydrogen peroxide (R01564, EC 1.5.3.10). Catalysed by dimethylglycine oxidase: ABB07_36380.
  5-Methyltetrahydrofolate <=> Tetrahydrofolate. 5-Methyltetrahydrofolate + L-Homocysteine <=> Tetrahydrofolate + L-Methionine (R00946, EC 2.1.1.13). Catalysed by 5-methyltetrahydrofolate--homocysteine methyltransferase: ABB07_30370.
  Tetrahydrofolate <=> 5,10-Methylenetetrahydrofolate. [Protein]-S8-aminomethyldihydrolipoyllysine + Tetrahydrofolate <=> Dihydrolipoylprotein + 5,10-Methylenetetrahydrofolate + Ammonia (R04125, EC 2.1.2.10). Catalysed by glycine cleavage system T protein (aminomethyltransferase): ABB07_11755.
  5,10-Methylenetetrahydrofolate <=> Dihydrofolate. dUMP + 5,10-Methylenetetrahydrofolate <=> Dihydrofolate + dTMP (R02101, EC 2.1.1.45). Catalysed by thymidylate synthase: ABB07_08800.
  5,10-Methylenetetrahydrofolate <=> Tetrahydrofolate. 5,10-Methylenetetrahydrofolate + dUMP + NADPH + H+ <=> Tetrahydrofolate + dTMP + NADP+ (R06613, EC 2.1.1.148). Catalysed by thymidylate synthase (FAD): ABB07_10195.
  5,10-Methylenetetrahydrofolate => 5-Methyltetrahydrofolate. 5-Methyltetrahydrofolate + NAD+ <=> 5,10-Methylenetetrahydrofolate + NADH + H+ (R07168, EC 1.5.1.54). Catalysed by methylenetetrahydrofolate reductase (NADH): ABB07_06525, ABB07_27830, ABB07_36355.
  5,10-Methenyltetrahydrofolate => Folinic acid. Folinic acid <=> 5,10-Methenyltetrahydrofolate + H2O (R02300, EC 2.1.2.10). Catalysed by glycine cleavage system T protein (aminomethyltransferase): ABB07_11755.
  Folinic acid => 5,10-Methenyltetrahydrofolate. ATP + Folinic acid + H+ <=> ADP + Orthophosphate + 5,10-Methenyltetrahydrofolate (R02301, EC 6.3.3.2). Catalysed by 5-formyltetrahydrofolate cyclo-ligase: ABB07_21930.
  5,10-Methenyltetrahydrofolate => Tetrahydrofolate. 5'-Phosphoribosylglycinamide + 5,10-Methenyltetrahydrofolate + H2O <=> 5'-Phosphoribosyl-N-formylglycinamide + Tetrahydrofolate (R04326, EC 2.1.2.2). Catalysed by phosphoribosylglycinamide formyltransferase 1: ABB07_14855.
  10-Formyltetrahydrofolate => Tetrahydrofolate. 10-Formyltetrahydrofolate + H2O <=> Formate + Tetrahydrofolate (R00944, EC 3.5.1.10). Catalysed by formyltetrahydrofolate deformylase: purU (ABB07_21315), purU (ABB07_36415).
  10-Formyltetrahydrofolate <=> Tetrahydrofolate. 10-Formyltetrahydrofolate + 5'-Phosphoribosylglycinamide <=> Tetrahydrofolate + 5'-Phosphoribosyl-N-formylglycinamide (R04325, EC 2.1.2.2). Catalysed by phosphoribosylglycinamide formyltransferase 1: ABB07_14855.
  10-Formyltetrahydrofolate <=> Tetrahydrofolate. 10-Formyltetrahydrofolate + 1-(5'-Phosphoribosyl)-5-amino-4-imidazolecarboxamide <=> Tetrahydrofolate + 1-(5'-Phosphoribosyl)-5-formamido-4-imidazolecarboxamide (R04560, EC 2.1.2.3). Catalysed by phosphoribosylaminoimidazolecarboxamide formyltransferase / IMP cyclohydrolase: purH (ABB07_14850).
  L-Homocysteine => L-Methionine. S-Methyl-L-methionine + L-Homocysteine <=> 2 L-Methionine (R11063, EC 2.1.1.10). Catalysed by homocysteine S-methyltransferase: ABB07_07765.

## Other genes on the map
  ABB07_31960: glycine dehydrogenase [K00281; EC 1.4.4.2]
  ABB07_07965: dihydrolipoamide dehydrogenase [K00382; EC 1.8.1.4]
  ABB07_27450: dihydrolipoamide dehydrogenase [K00382; EC 1.8.1.4]
  ABB07_11760: glycine cleavage system protein H [K02437]

## Modules complete in this genome
  Methionine degradation (M00035)
  Cysteine biosynthesis, homocysteine + serine => cysteine (M00338)
  Betaine biosynthesis, choline => betaine (M00555)
  Glycine cleavage system (M00621)
